A KEGG organism pathway
Organism: Mycolicibacterium phocaicum (Prokaryotes > Bacteria > Actinomycetota > Mycolicibacterium)
The steps and any description are KEGG's general ones. This genome's genes are matched to them by orthology.

Reactions:
Benzyl alcohol => Benzaldehyde. Benzyl alcohol + NAD+ <=> Benzaldehyde + NADH + H+ (R01763, EC 1.1.1.90). Catalysed by aryl-alcohol dehydrogenase: MPHO_51120, MPHO_56090, MPHO_40160.
4-Cresol => 4-Hydroxybenzaldehyde. 4-Cresol + 4 Oxidized azurin + H2O <=> 4-Hydroxybenzaldehyde + 4 Reduced azurin + 4 H+ (R02675, EC 1.17.9.1). Catalysed by 4-cresol dehydrogenase (hydroxylating) flavoprotein subunit: MPHO_51090.
3-Chloro-2-methyldienelactone => 3-Chloro-2-methylmaleylacetate. 3-Chloro-2-methyldienelactone + H2O <=> 3-Chloro-2-methylmaleylacetate (R09220, EC 3.1.1.45). Catalysed by carboxymethylenebutenolidase: MPHO_05880, MPHO_13050.
2-Chloro-5-methyl-cis-dienelactone => 2-Chloro-5-methylmaleylacetate. 2-Chloro-5-methyl-cis-dienelactone + H2O <=> 2-Chloro-5-methylmaleylacetate (R09222, EC 3.1.1.45). Catalysed by carboxymethylenebutenolidase: MPHO_05880, MPHO_13050.
2,4-Dimethylphenol => 4-Hydroxy-3-methylbenzaldehyde. 2,4-Dimethylphenol + 4 Oxidized azurin + H2O <=> 4-Hydroxy-3-methylbenzaldehyde + 4 Reduced azurin + 4 H+ (R11194, EC 1.17.9.1). Catalysed by 4-cresol dehydrogenase (hydroxylating) flavoprotein subunit: MPHO_51090.

The pathway described above: Toluene degradation - Mycolicibacterium phocaicum
KEGG pathway mphu00623
Class: Metabolism > Xenobiotics biodegradation and metabolism
